Benzoate degradation - Actinomadura welshii
KEGG pathway aws00362
Organism: Actinomadura welshii (Prokaryotes > Bacteria > Actinomycetota > Actinomadura)
Derived from the reference map by orthology, which does not show that the pathway is active here.
Class: Metabolism > Xenobiotics biodegradation and metabolism

Reactions:
  2-Oxo-2,3-dihydrofuran-5-acetate => 3-Oxoadipate. 2-Oxo-2,3-dihydrofuran-5-acetate + H2O <=> 3-Oxoadipate (R02991, EC 3.1.1.24). Catalysed by 3-oxoadipate enol-lactonase: pcaD (ACN3XK_68950); 3-oxoadipate enol-lactonase / 4-carboxymuconolactone decarboxylase: pcaD (ACN3XK_28905), pcaD (ACN3XK_29830).
  Cyclohexane-1-carboxylate => trans-4-Hydroxycyclohexanecarboxylate. Cyclohexane-1-carboxylate + 2 Reduced ferredoxin + Oxygen + 2 H+ <=> trans-4-Hydroxycyclohexanecarboxylate + 2 Oxidized ferredoxin + H2O (R13327, EC 1.14.15.40). Catalysed by 3-phenylpropionate/trans-cinnamate dioxygenase ferredoxin reductase component: ACN3XK_20385, ACN3XK_39120, ACN3XK_40890, ACN3XK_41765, ACN3XK_43425.
  2-Hydroxymuconate semialdehyde => 2-Hydroxy-2,4-pentadienoate. 2-Hydroxy-2,4-pentadienoate + Formate <=> 2-Hydroxymuconate semialdehyde + H2O (R02604, EC 3.7.1.9). Catalysed by 2-hydroxymuconate-semialdehyde hydrolase: ACN3XK_06585, ACN3XK_06595, ACN3XK_06655, ACN3XK_06665.
  2-Hydroxy-2,4-pentadienoate => 4-Hydroxy-2-oxopentanoate. 2-Hydroxy-2,4-pentadienoate + H2O <=> 4-Hydroxy-2-oxopentanoate (R02601, EC 4.2.1.80). Catalysed by 2-keto-4-pentenoate hydratase: ACN3XK_27195, ACN3XK_27365, ACN3XK_34595, ACN3XK_35200, ACN3XK_65455.
  4-Hydroxy-2-oxopentanoate => Acetaldehyde + Pyruvate. Acetaldehyde + Pyruvate <=> 4-Hydroxy-2-oxopentanoate (R00750, EC 4.1.3.39). Catalysed by 4-hydroxy 2-oxovalerate aldolase: dmpG (ACN3XK_27205), dmpG (ACN3XK_27375), dmpG (ACN3XK_65465).
  Acetaldehyde <=> Acetyl-CoA. Acetaldehyde + CoA + NAD+ <=> Acetyl-CoA + NADH + H+ (R00228, EC 1.2.1.10). Catalysed by acetaldehyde dehydrogenase: ACN3XK_27200, ACN3XK_27370, ACN3XK_65460.
  2-Hydroxymuconate semialdehyde => 2-Hydroxymuconate. 2-Hydroxymuconate semialdehyde + NAD+ + H2O <=> 2-Hydroxymuconate + NADH + H+ (R02762, EC 1.2.1.85). Catalysed by aminomuconate-semialdehyde/2-hydroxymuconate-6-semialdehyde dehydrogenase: ACN3XK_06445, ACN3XK_26865, ACN3XK_34600, ACN3XK_35205.
  2-Hydroxymuconate <=> gamma-Oxalocrotonate (R03966, EC 5.3.2.6). Catalysed by 4-oxalocrotonate tautomerase: ACN3XK_26870.
  gamma-Oxalocrotonate => 2-Hydroxy-2,4-pentadienoate. gamma-Oxalocrotonate <=> 2-Hydroxy-2,4-pentadienoate + CO2 (R02602, EC 4.1.1.77). Catalysed by 2-oxo-3-hexenedioate decarboxylase: ACN3XK_34590, ACN3XK_35195.
  Benzene-1,2,4-triol => 3-Hydroxy-cis,cis-muconate. Benzene-1,2,4-triol + Oxygen <=> 3-Hydroxy-cis,cis-muconate (R04061, EC 1.13.11.37). Catalysed by hydroxyquinol 1,2-dioxygenase: ACN3XK_64370, ACN3XK_64420.
  2-Maleylacetate => 3-Oxoadipate. 3-Oxoadipate + NAD+ <=> 2-Maleylacetate + NADH + H+ (R02988, EC 1.3.1.32). Catalysed by maleylacetate reductase: ACN3XK_05660, ACN3XK_05880.
  3-Oxoadipate => 3-Oxoadipyl-CoA. Succinyl-CoA + 3-Oxoadipate <=> Succinate + 3-Oxoadipyl-CoA (R02990, EC 2.8.3.6). Catalysed by 3-oxoadipate CoA-transferase, alpha subunit: ACN3XK_15690, ACN3XK_15700; 3-oxoadipate CoA-transferase, beta subunit: ACN3XK_15685, ACN3XK_15695.
  3-Oxoadipyl-CoA => Succinyl-CoA + Acetyl-CoA. Succinyl-CoA + Acetyl-CoA <=> CoA + 3-Oxoadipyl-CoA (R00829, EC 2.3.1.16). Catalysed by acetyl-CoA acyltransferase: ACN3XK_09600, ACN3XK_10350, ACN3XK_20245, ACN3XK_22515, ACN3XK_24370, ACN3XK_24465, ACN3XK_35810, ACN3XK_36460, ACN3XK_46640, ACN3XK_47370, ACN3XK_51060, ACN3XK_67915.
  2-Maleylacetate => 3-Oxoadipate. 3-Oxoadipate + NADP+ <=> 2-Maleylacetate + NADPH + H+ (R02989, EC 1.3.1.32). Catalysed by maleylacetate reductase: ACN3XK_05660, ACN3XK_05880.
  3,4-Dihydroxybenzoate => 3-Carboxy-cis,cis-muconate. 3,4-Dihydroxybenzoate + Oxygen <=> 3-Carboxy-cis,cis-muconate (R01631, EC 1.13.11.3). Catalysed by protocatechuate 3,4-dioxygenase, alpha subunit: pcaG (ACN3XK_28895), pcaG (ACN3XK_29820); protocatechuate 3,4-dioxygenase, beta subunit: pcaH (ACN3XK_28890).
  2-Carboxy-2,5-dihydro-5-oxofuran-2-acetate <=> 2-Oxo-2,3-dihydrofuran-5-acetate. 2-Carboxy-2,5-dihydro-5-oxofuran-2-acetate <=> 2-Oxo-2,3-dihydrofuran-5-acetate + CO2 (R03470, EC 4.1.1.44). Catalysed by 4-carboxymuconolactone decarboxylase: pcaC (ACN3XK_28910), pcaC (ACN3XK_29835), ACN3XK_32595, ACN3XK_33775, ACN3XK_44805, ACN3XK_45695; 3-oxoadipate enol-lactonase / 4-carboxymuconolactone decarboxylase: pcaD.
  3,4-Dihydroxybenzoate => 4-Carboxy-2-hydroxymuconate semialdehyde. 3,4-Dihydroxybenzoate + Oxygen <=> 4-Carboxy-2-hydroxymuconate semialdehyde (R01632, EC 1.13.11.8). Catalysed by protocatechuate 4,5-dioxygenase, alpha chain: ACN3XK_49360; protocatechuate 4,5-dioxygenase, beta chain: ACN3XK_49355.
  Parapyruvate => Pyruvate. Parapyruvate <=> 2 Pyruvate (R00008, EC 4.1.3.17). Catalysed by 4-hydroxy-4-methyl-2-oxoglutarate aldolase: ACN3XK_47020, ACN3XK_47770.
  4-Hydroxybenzoate <=> 3,4-Dihydroxybenzoate. 4-Hydroxybenzoate + Oxygen + NADPH + H+ <=> 3,4-Dihydroxybenzoate + NADP+ + H2O (R01298, EC 1.14.13.2). Catalysed by p-hydroxybenzoate 3-monooxygenase: ACN3XK_28920, ACN3XK_29845.
  Benzoyl-CoA => 2,3-Epoxy-2,3-dihydrobenzoyl-CoA. Benzoyl-CoA + NADPH + H+ + Oxygen <=> 2,3-Epoxy-2,3-dihydrobenzoyl-CoA + NADP+ + H2O (R09555, EC 1.14.13.208). Catalysed by benzoyl-CoA 2,3-epoxidase subunit B: boxB (ACN3XK_25490), boxB (ACN3XK_25835).
  2,3-Epoxy-2,3-dihydrobenzoyl-CoA => 3,4-Didehydroadipyl-CoA semialdehyde. 2,3-Epoxy-2,3-dihydrobenzoyl-CoA + 2 H2O <=> 3,4-Didehydroadipyl-CoA semialdehyde + Formate (R09556, EC 4.1.2.44). Catalysed by benzoyl-CoA-dihydrodiol lyase: boxC (ACN3XK_25495), boxC (ACN3XK_25840).
  3-Oxopimeloyl-CoA => Glutaryl-CoA. 3-Oxopimeloyl-CoA + CoA <=> Glutaryl-CoA + Acetyl-CoA (R05586, EC 2.3.1.16). Catalysed by acetyl-CoA acyltransferase: ACN3XK_09600, ACN3XK_10350, ACN3XK_20245, ACN3XK_22515, ACN3XK_24370, ACN3XK_24465, ACN3XK_35810, ACN3XK_36460, ACN3XK_46640, ACN3XK_47370, ACN3XK_51060, ACN3XK_67915.
  Glutaryl-CoA => Crotonoyl-CoA. Glutaryl-CoA + Electron-transferring flavoprotein <=> Crotonoyl-CoA + Reduced electron-transferring flavoprotein + CO2 (R02488, EC 1.3.8.6). Catalysed by glutaryl-CoA dehydrogenase: ACN3XK_05440, ACN3XK_05690, ACN3XK_28290, ACN3XK_28530.
  Crotonoyl-CoA => (S)-3-Hydroxybutanoyl-CoA. (S)-3-Hydroxybutanoyl-CoA <=> Crotonoyl-CoA + H2O (R03026, EC 4.2.1.17). Catalysed by enoyl-CoA hydratase: ACN3XK_21150, ACN3XK_23315, ACN3XK_45220, ACN3XK_46190, ACN3XK_48295, ACN3XK_48885.
  (S)-3-Hydroxybutanoyl-CoA => Acetoacetyl-CoA. (S)-3-Hydroxybutanoyl-CoA + NADP+ <=> Acetoacetyl-CoA + NADPH + H+ (R01976, EC 1.1.1.157). Catalysed by 3-hydroxybutyryl-CoA dehydrogenase: ACN3XK_02370, ACN3XK_02495, ACN3XK_51370, ACN3XK_52285, ACN3XK_71165, ACN3XK_71175.
  Acetoacetyl-CoA => Acetyl-CoA. 2 Acetyl-CoA <=> CoA + Acetoacetyl-CoA (R00238, EC 2.3.1.16, 2.3.1.9). Catalysed by acetyl-CoA C-acetyltransferase: ACN3XK_02380, ACN3XK_10790, ACN3XK_11175, ACN3XK_11765, ACN3XK_12820, ACN3XK_51335, ACN3XK_52250, ACN3XK_68180, ACN3XK_69165, ACN3XK_70910, ACN3XK_71160; acetyl-CoA acyltransferase: ACN3XK_09600, ACN3XK_10350, ACN3XK_20245, ACN3XK_22515, ACN3XK_24370, ACN3XK_24465, ACN3XK_35810, ACN3XK_36460, ACN3XK_46640, ACN3XK_47370, ACN3XK_51060, ACN3XK_67915.
  2,3-Dihydroxybenzoate => Catechol. 2,3-Dihydroxybenzoate <=> Catechol + CO2 (R00821, EC 4.1.1.46). Catalysed by 2,3-dihydroxybenzoate decarboxylase: ACN3XK_73570.
  2,3-Dihydroxybenzoate => 3-Carboxy-2-hydroxymuconate semialdehyde. 2,3-Dihydroxybenzoate + Oxygen <=> 3-Carboxy-2-hydroxymuconate semialdehyde (R01507, EC 1.13.11.14). Catalysed by 2,3-dihydroxy-p-cumate/2,3-dihydroxybenzoate 3,4-dioxygenase: ACN3XK_61820, ACN3XK_62280.
  3-Hydroxybenzoate => 2,5-Dihydroxybenzoate. 3-Hydroxybenzoate + Oxygen + NADH + H+ <=> 2,5-Dihydroxybenzoate + NAD+ + H2O (R02589, EC 1.14.13.24). Catalysed by 3-hydroxybenzoate 6-monooxygenase: ACN3XK_71850.
  (1E)-4-Oxobut-1-ene-1,2,4-tricarboxylate => 4-Carboxy-4-hydroxy-2-oxoadipate. 4-Carboxy-4-hydroxy-2-oxoadipate <=> (1E)-4-Oxobut-1-ene-1,2,4-tricarboxylate + H2O (R04478, EC 4.2.1.83). Catalysed by 4-oxalomesaconate hydratase: ACN3XK_47025, ACN3XK_47775.
  4-Carboxy-4-hydroxy-2-oxoadipate <=> Oxaloacetate + Pyruvate (R00350, EC 4.1.3.17). Catalysed by 4-hydroxy-4-methyl-2-oxoglutarate aldolase: ACN3XK_47020, ACN3XK_47770.
  (1E)-4-Oxobut-1-ene-1,2,4-tricarboxylate <=> (1E,3E)-4-Hydroxybuta-1,3-diene-1,2,4-tricarboxylate (R07839, EC 5.3.2.8). Catalysed by 4-oxalomesaconate tautomerase: ACN3XK_47015, ACN3XK_47765.
